# Phytohormone action > signalling peptides > NCRP (non-cysteine-rich-peptide) category > CLE-TDIF-peptide activity > TDIF-peptide receptor (PXY)

Organism: Chenopodium quinoa
Source: MapMan bin assignment (PLAZA 5.0)

Genes assigned to this bin (2):
- LOC110717884 (leucine-rich repeat receptor-like protein kinase TDR)
- LOC110689292 (leucine-rich repeat receptor-like protein kinase TDR)

Identifier: 11.10.1.9.2
Parent bin: Phytohormone action > signalling peptides > NCRP (non-cysteine-rich-peptide) category > CLE-TDIF-peptide activity
